Organism: Pan troglodytes

Ligands in cell-cell communication lists:
NLGN2: listed by ConnectomeDB2025; inferred from the human pair; PMID 29742426

Receptor: LHFPL4